Glycerophospholipid metabolism in Proteiniclasticum ruminis

Class: Membrane lipid metabolism. Proteins placed by automatic annotation (unreviewed entries).

Member: glycerol-3-phosphate dehydrogenase [NAD(P)(+)] (EC 1.1.1.94); glycerol-3-phosphate dehydrogenase (NAD(+)) (EC 1.1.1.8). Genes: gpsA (SAMN04488695_1252, A0A1I5F0J6)
  sn-glycerol 3-phosphate + NAD(+) = dihydroxyacetone phosphate + NADH + H(+) [RHEA:11092]
  sn-glycerol 3-phosphate + NADP(+) = dihydroxyacetone phosphate + NADPH + H(+) [RHEA:11096]
